Vitamins and Cofactor Biosynthesis in Microtetraspora glauca NRRL B 3735
Subsystem of EMBL GEMs Microtetraspora glauca NRRL B 3735, a genome-scale metabolic model of Microtetraspora glauca NRRL B 3735. It holds 10 reactions and 10 genes.
The model file names no subsystems; reactions are grouped by the subsystem or pathway that their identifiers have in BiGG, VMH, KEGG or MetaCyc, so a group may be only a fragment of its pathway.

1. Acyl Carrier Protein Synthase (ACPS), EC 3.6.1.-
   CoA + H2O => 2 H+ + Pantetheine 4'-phosphate + Adenosine 3',5'-bisphosphate  (cytosol)
   Genes: WP_030495805.1 or WP_051788492.1

2. Futalosine synthase (FUTS)
   Chorismate + H+ + IMP + Phosphoenolpyruvate => CO2 + 2 Phosphate + Pyruvate + Futalosine  (cytosol)
   Genes: WP_030494823.1

3. Futalosine hydrolase (FUTH), EC 3.2.2.26
   H2O + Futalosine => Hypoxanthine + De-hypoxanthine futalosine  (cytosol)
   Genes: WP_036416468.1

4. Dehypoxanthinylfutalosine cyclase (DHXFUTC)
   2 S-Adenosyl-L-methionine + 2 Flavodoxin reduced + De-hypoxanthine futalosine => 2 5'-Deoxyadenosine + 2 Flavodoxin semi oxidized + 2 L-Methionine + Cyclic de-hypoxanthine futalosine  (cytosol)
   Genes: WP_030494822.1 or WP_030495193.1

5. 1,4-dihydroxy-6-naphthoate synthase (DHNAS)
   Cyclic de-hypoxanthine futalosine => 1,4-Dihydroxy-2-naphthoate + D-Glyceraldehyde  (cytosol)
   Genes: WP_030497966.1

6. Hydroxymethylpyrimidine kinase (CTP) (HMPK2)
   4-Amino-5-hydroxymethyl-2-methylpyrimidine + CTP => 4-Amino-2-methyl-5-phosphomethylpyrimidine + CDP + H+  (cytosol)
   Genes: WP_030496960.1

7. Hydroxymethylpyrimidine kinase (UTP) (HMPK3)
   4-Amino-5-hydroxymethyl-2-methylpyrimidine + UTP => 4-Amino-2-methyl-5-phosphomethylpyrimidine + H+ + UDP  (cytosol)
   Genes: WP_030496960.1

8. Hydroxymethylpyrimidine kinase (GTP) (HMPK4)
   4-Amino-5-hydroxymethyl-2-methylpyrimidine + GTP => 4-Amino-2-methyl-5-phosphomethylpyrimidine + GDP + H+  (cytosol)
   Genes: WP_030496960.1

9. 2C-methyl-D-erythritol 2,4 cyclodiphosphate dehydratase (MECDPDH4)
   2-C-methyl-D-erythritol 2,4-cyclodiphosphate + H+ + Ferredoxin (reduced form 4:2) => 1-hydroxy-2-methyl-2-(E)-butenyl 4-diphosphate + H2O + Ferredoxin (oxidized form 4:2)  (cytosol)
   Genes: WP_036415891.1

10. Phosphopantothenate-cysteine ligase (PPNCL), EC 6.3.2.5
   D-4'-Phosphopantothenate + CTP + L-Cysteine => N-((R)-4-Phosphopantothenoyl)-L-cysteine + CDP + H+ + Phosphate  (cytosol)
   Genes: WP_081958950.1